Propanoate metabolism - Meiothermus ruber DSM 1279
KEGG pathway mre00640
Organism: Meiothermus ruber DSM 1279 (Prokaryotes > Bacteria > Deinococcota > Meiothermus)
Genes are placed on KEGG's reference pathway by orthology. The organism may not use every step.
Class: Metabolism > Carbohydrate metabolism

[Propanoyl-CoA metabolism, propanoyl-CoA => succinyl-CoA (module M00741, partly present)]
1) Propanoyl-CoA => (S)-Methylmalonyl-CoA. Reaction R01859. No gene is listed for this step.
2) (S)-Methylmalonyl-CoA <=> (R)-Methylmalonyl-CoA. (R)-Methylmalonyl-CoA <=> (S)-Methylmalonyl-CoA (R02765, EC 5.1.99.1). Catalysed by methylmalonyl-CoA/ethylmalonyl-CoA epimerase: K649_10790.
3) (R)-Methylmalonyl-CoA <=> Succinyl-CoA (R00833, EC 5.4.99.2). Catalysed by methylmalonyl-CoA mutase, N-terminal domain: K649_04290, K649_03140; methylmalonyl-CoA mutase, C-terminal domain: K649_14690.

[Further reactions]
Propenoyl-CoA <=> 3-Hydroxypropionyl-CoA. 3-Hydroxypropionyl-CoA <=> Propenoyl-CoA + H2O (R03045, EC 4.2.1.17). Catalysed by enoyl-CoA hydratase: K649_13580.
3-Oxopropanoate => Acetyl-CoA. 3-Oxopropanoate + CoA + NAD+ <=> Acetyl-CoA + CO2 + NADH + H+ (R00705, EC 1.2.1.18, 1.2.1.27). Catalysed by malonate-semialdehyde dehydrogenase (acetylating) / methylmalonate-semialdehyde dehydrogenase: K649_03345.
3-Oxopropanoate => Acetyl-CoA. 3-Oxopropanoate + CoA + NADP+ <=> Acetyl-CoA + CO2 + NADPH + H+ (R00706, EC 1.2.1.18). Catalysed by malonate-semialdehyde dehydrogenase (acetylating) / methylmalonate-semialdehyde dehydrogenase: K649_03345.
Propanoyl-CoA <=> Propionyladenylate. Propionyladenylate + CoA <=> AMP + Propanoyl-CoA (R00926, EC 6.2.1.1). Catalysed by acetyl-CoA synthetase: K649_06160, K649_06165, K649_06170, K649_11425.
Propionyladenylate <=> Propanoate. ATP + Propanoate <=> Diphosphate + Propionyladenylate (R01354, EC 6.2.1.1). Catalysed by acetyl-CoA synthetase: K649_06160, K649_06165, K649_06170, K649_11425.
Thiamin diphosphate + 2-Oxobutanoate => 2-(alpha-Hydroxypropyl)thiamine diphosphate. 2-Oxobutanoate + Thiamin diphosphate <=> 2-(alpha-Hydroxypropyl)thiamine diphosphate + CO2 (R10996, EC 1.2.4.4). Catalysed by 2-oxoisovalerate dehydrogenase E1 component subunit alpha: K649_10930; 2-oxoisovalerate dehydrogenase E1 component subunit beta: K649_10925.
2-(alpha-Hydroxypropyl)thiamine diphosphate + Enzyme N6-(lipoyl)lysine <=> Enzyme N6-(S-propyldihydrolipoyl)lysine + Thiamin diphosphate (R10997, EC 1.2.4.4). Catalysed by 2-oxoisovalerate dehydrogenase E1 component subunit alpha: K649_10930; 2-oxoisovalerate dehydrogenase E1 component subunit beta: K649_10925.
Enzyme N6-(S-propyldihydrolipoyl)lysine => Enzyme N6-(dihydrolipoyl)lysine + Propanoyl-CoA. Propanoyl-CoA + Enzyme N6-(dihydrolipoyl)lysine <=> CoA + Enzyme N6-(S-propyldihydrolipoyl)lysine (R10998, EC 2.3.1.168). Catalysed by 2-oxoisovalerate dehydrogenase E2 component (dihydrolipoyl transacylase): K649_10920.
Enzyme N6-(dihydrolipoyl)lysine => Enzyme N6-(lipoyl)lysine. Enzyme N6-(dihydrolipoyl)lysine + NAD+ <=> Enzyme N6-(lipoyl)lysine + NADH + H+ (R07618, EC 1.8.1.4). Catalysed by dihydrolipoyl dehydrogenase: K649_14900, K649_10915.
Propenoyl-CoA => Propanoyl-CoA. Propanoyl-CoA + NADP+ <=> Propenoyl-CoA + NADPH + H+ (R00919, EC 1.3.1.-). Catalysed by acrylyl-CoA reductase (NADPH): K649_00495.
beta-Alanine <=> 3-Oxopropanoate. beta-Alanine + 2-Oxoglutarate <=> 3-Oxopropanoate + L-Glutamate (R00908, EC 2.6.1.19). Catalysed by 4-aminobutyrate aminotransferase / (S)-3-amino-2-methylpropionate transaminase / 5-aminovalerate transaminase: K649_07900, K649_07955.
Acetyl-CoA => Malonyl-CoA. ATP + Acetyl-CoA + HCO3- <=> ADP + Orthophosphate + Malonyl-CoA (R00742, EC 6.4.1.2). Catalysed by acetyl-CoA carboxylase, biotin carboxylase subunit: K649_14840; acetyl-CoA carboxylase carboxyl transferase subunit alpha: K649_11530; acetyl-CoA carboxylase carboxyl transferase subunit beta: K649_11535; acetyl-CoA carboxylase biotin carboxyl carrier protein: K649_14845.
(S)-Methylmalonate semialdehyde => Propanoyl-CoA. (S)-Methylmalonate semialdehyde + CoA + NAD+ <=> Propanoyl-CoA + CO2 + NADH + H+ (R00935, EC 1.2.1.27). Catalysed by malonate-semialdehyde dehydrogenase (acetylating) / methylmalonate-semialdehyde dehydrogenase: K649_03345.
Succinate <=> Succinyl-CoA. ATP + Succinate + CoA <=> ADP + Orthophosphate + Succinyl-CoA (R00405, EC 6.2.1.5). Catalysed by succinyl-CoA synthetase alpha subunit: K649_06490; succinyl-CoA synthetase beta subunit: sucC (K649_06495).
Glycerone phosphate => Methylglyoxal. Glycerone phosphate <=> Methylglyoxal + Orthophosphate (R01016, EC 4.2.3.3). Catalysed by methylglyoxal synthase: K649_10110.
